Long day regulated expression of florigens

Organism: Capsella rubella
Source: Plant Reactome R-CRU-8934036; GO: inflorescence development (GO:0010229)

Inferred computationally, by protein orthology, from the curated rice pathway; names of forms and residue numbers follow that pathway's proteins.

Parent pathway: Inflorescence development

Steps (the source gives no order; links and order are inferred where one step's product is used by another):

(1) Expression of Hd3a under long day photoperiod
Outputs: Homologues of Hd3a
Compartment: nucleoplasm
Negative regulators: Homologues of CK2 alpha
Where:
  Homologues of Hd3a = any of Carubv10021034m, Carubv10007441m
  Homologues of CK2 alpha = any of Carubv10023594m, Carubv10023262m, Carubv10017181m, Carubv10028548m, Carubv10023484m
Followed by: step 7

(2) Expression of PhyB under long day photoperiod
Outputs: Homologues of PfrB
Compartment: nucleoplasm
Positive regulators: Long day Photoperiod
Where:
  Homologues of PfrB = any of Carubv10012844m, Carubv10004026m
Followed by: step 3

(3) Expression of Hd1 under long day photoperiod
Outputs: Homologues of Hd1
Compartment: nucleoplasm
Positive regulators: Homologues of Phosphorylated PRR37
Negative regulators: Homologues of PfrB | HDR1:OSK4 | Hd1:Ghd7
Where:
  Homologues of Hd1 = any of Carubv10001230m, Carubv10015501m, Carubv10001192m, Carubv10023746m, Carubv10001279m, Carubv10026653m
  HDR1:OSK4 = complex of Carubv10020937m, Homologues of OSK4
  Homologues of OSK4 = any of Carubv10006247m, Carubv10016968m, Carubv10006326m, Carubv10015877m, Carubv10017042m
  Homologues of Phosphorylated PRR37 = any of phospho-Carubv10000561m, phospho-Carubv10026312m, phospho-Carubv10026357m, phospho-Carubv10000314m
  phospho-Carubv10000561m: with phosphorylated residue
  phospho-Carubv10026312m: with phosphorylated residue
  phospho-Carubv10026357m: with phosphorylated residue
  phospho-Carubv10000314m: with phosphorylated residue
  Hd1:Ghd7 = complex of Ghost homologue of Ghd7, Homologues of Hd1

(4) Expression of LFL1 under long day photoperiod
Outputs: Carubv10019353m
Compartment: nucleoplasm
Followed by: step 5

(5) Expression of Ehd1 under long day photoperiod
Outputs: Carubv10018465m
Compartment: nucleoplasm
Positive regulators: Carubv10020138m
Negative regulators: Carubv10019353m | Homologues of Ghd8 | OsHAPL1:DTH8:Hd1 | Homologues of Phosphorylated PRR37
Where:
  Homologues of Ghd8 = any of Carubv10018752m, Carubv10024343m, Carubv10006827m
  OsHAPL1:DTH8:Hd1 = complex of Homologues of Ghd8, Homologues of Hd1, Ghost homologue of OsDrAp2

(6) Expression of RFT1 under long day photoperiod
Outputs: Homologues of Hd3a
Compartment: nucleoplasm
Followed by: step 7

(7) Expression of MADS15 under long day photoperiod
Outputs: Homologues of MADS15
Compartment: nucleoplasm
Positive regulators: Homologues of Hd3a
Where:
  Homologues of MADS15 = any of Carubv10011954m, Carubv10027017m, Carubv10018408m, Carubv10022005m, Carubv10023910m

(8) Expression of MADS14 under long day photoperiod
Outputs: Homologues of MADS15
Compartment: nucleoplasm

(9) Expression of GI
Outputs: Carubv10012213m
Compartment: nucleoplasm
Follows, from another pathway: Circadian rhythm

Participating genes (37): Carubv10000314m, Carubv10000561m, Carubv10001192m, Carubv10001230m, Carubv10001279m, Carubv10004026m, Carubv10006247m, Carubv10006326m, Carubv10006827m, Carubv10007441m, Carubv10011954m, Carubv10012213m, Carubv10012844m, Carubv10015501m, Carubv10015877m, Carubv10016968m, Carubv10017042m, Carubv10017181m, Carubv10018408m, Carubv10018465m, Carubv10018752m, Carubv10019353m, Carubv10020138m, Carubv10020937m, Carubv10021034m, Carubv10022005m, Carubv10023262m, Carubv10023484m, Carubv10023594m, Carubv10023746m, Carubv10023910m, Carubv10024343m, Carubv10026312m, Carubv10026357m, Carubv10026653m, Carubv10027017m, Carubv10028548m